# Pentose and glucuronate interconversions - Gaoshiqia hydrogeniformans
KEGG pathway ghy00040
Organism: Gaoshiqia hydrogeniformans (Prokaryotes > Bacteria > Bacteroidota > Gaoshiqia)
The steps and any description are KEGG's general ones. This genome's genes are matched to them by orthology.
Only part of this genome's gene assignments is listed here.
Class: Metabolism > Carbohydrate metabolism

## Reactions
  beta-D-Glucuronoside => D-Glucuronate. H2O + beta-D-Glucuronoside <=> D-Glucuronate + Alcohol (R01478, EC 3.2.1.31). Catalysed by beta-glucuronidase: ACOIT5_14900.
  D-Xylulose <=> D-Xylulose 5-phosphate. ATP + D-Xylulose <=> ADP + D-Xylulose 5-phosphate (R01639, EC 2.7.1.17). Catalysed by xylulokinase: ACOIT5_02610.
  D-Glucuronate <=> D-Fructuronate (R01482, EC 5.3.1.12). Catalysed by glucuronate isomerase: uxaC (ACOIT5_17635).
  D-Galacturonate <=> D-Tagaturonate (R01983, EC 5.3.1.12). Catalysed by glucuronate isomerase: uxaC.
  3-Dehydro-L-gulonate <=> (4R,5S)-4,5,6-Trihydroxy-2,3-dioxohexanoate. 3-Dehydro-L-gulonate + NAD+ <=> (4R,5S)-4,5,6-Trihydroxy-2,3-dioxohexanoate + NADH + H+ (R02637, EC 1.1.1.130). Catalysed by 3-dehydro-L-gulonate 2-dehydrogenase: yiaK (ACOIT5_03985).
  3-Dehydro-L-gulonate <=> (4R,5S)-4,5,6-Trihydroxy-2,3-dioxohexanoate. 3-Dehydro-L-gulonate + NADP+ <=> (4R,5S)-4,5,6-Trihydroxy-2,3-dioxohexanoate + NADPH + H+ (R02639, EC 1.1.1.130). Catalysed by 3-dehydro-L-gulonate 2-dehydrogenase: yiaK.
  L-Xylulose <=> L-Xylulose 1-phosphate. ATP + L-Xylulose <=> ADP + L-Xylulose 1-phosphate (R01902, EC 2.7.1.5). Catalysed by rhamnulokinase: ACOIT5_15200.
  D-Xylose <=> D-Xylulose (R01432, EC 5.3.1.5). Catalysed by xylose isomerase: xylA (ACOIT5_02620).
  D-Ribulose 5-phosphate <=> D-Xylulose 5-phosphate (R01529, EC 5.1.3.1). Catalysed by ribulose-phosphate 3-epimerase: rpe (ACOIT5_15140).
  L-Ribulose 5-phosphate <=> D-Xylulose 5-phosphate (R05850, EC 5.1.3.4). Catalysed by L-ribulose-5-phosphate 4-epimerase: araD (ACOIT5_17695).
